Organism: Fusobacterium necrophorum D12
Category: Metabolite Pathway / Metabolic
Propagated by homology from SMP0002097

## Description
Spermidine metabolism starts with S-adenosyl-L-methionine reacting with a hydrogen ion through a adenosylmethionine decarboxylase resulting in the release of a carbon dioxide and a S-adenosyl 3-(methylthio)propylamine. The later compound in turn reacts with putrescine resulting in the release of a hydrogen ion, a spermidine and a S-methyl-5'-thioadenosine. S-methyl-5'-thioadenosine in turn reacts with a water molecule through a 5-methylthioadenosine nucleosidase resulting in the release of a adenine and a S-methyl-5-thio-D-ribose which in in turn is released into the environment.

## Compounds and other labels in the diagram
5'-S-methyl-5'-thioadenosine; 5-Methylthioribose; Adenine; Carbon dioxide; Hydrogen Ion; Magnesium; Putrescine; Pyruvic acid; S-Adenosylmethioninamine; S-Adenosylmethionine; Spermidine; Water

Pathway: Spermidine Biosynthesis and Metabolism (SMP0501678, PW527476)